Ribosome 50S subunit in Candidatus Protofrankia datiscae Dg1

Genome GCF_000177615.2 (Actinomycetota); 33 of 33 orthologous groups present.

- RplA, Ribosomal protein L1 (COG0081): FSYMDG_RS19570 (WP_013875125.1, 238 aa)
- RplB, Ribosomal protein L2 (COG0090): FSYMDG_RS19490 (WP_013875109.1, 277 aa)
- RplC, Ribosomal protein L3 (COG0087): FSYMDG_RS19505 (WP_013875112.1, 244 aa)
- RplD, Ribosomal protein L4 (COG0088): FSYMDG_RS19500 (WP_013875111.1, 263 aa)
- RplE, Ribosomal protein L5 (COG0094): FSYMDG_RS19445 (WP_013875100.1, 189 aa)
- RplF, Ribosomal protein L6P/L9E (COG0097): FSYMDG_RS19430 (WP_013875097.1, 178 aa)
- RplI, Ribosomal protein L9 (COG0359): FSYMDG_RS22180 (WP_013875612.1, 148 aa)
- RplJ, Ribosomal protein L10 (COG0244): FSYMDG_RS19565 (WP_013875124.1, 190 aa)
- RplK, Ribosomal protein L11 (COG0080): FSYMDG_RS19575 (WP_013875126.1, 143 aa)
- RplL, Ribosomal protein L7/L12 (COG0222): FSYMDG_RS19560 (WP_013875123.1, 129 aa)
- RplM, Ribosomal protein L13 (COG0102): FSYMDG_RS19340 (WP_013875082.1, 147 aa)
- RplN, Ribosomal protein L14 (COG0093): FSYMDG_RS19455 (WP_013875102.1, 122 aa)
- RplO, Ribosomal protein L15 (COG0200): FSYMDG_RS19410 (WP_013875093.1, 164 aa)
- RplP, Ribosomal protein L16/L10AE (COG0197): FSYMDG_RS19470 (WP_013875105.1, 138 aa)
- RplQ, Ribosomal protein L17 (COG0203): FSYMDG_RS19360 (WP_013875085.1, 215 aa)
- RplR, Ribosomal protein L18 (COG0256): FSYMDG_RS19425 (WP_013875096.1, 122 aa)
- RplS, Ribosomal protein L19 (COG0335): FSYMDG_RS18105 (WP_013874831.1, 116 aa)
- RplT, Ribosomal protein L20 (COG0292): FSYMDG_RS16245 (WP_043603824.1, 127 aa)
- RplU, Ribosomal protein L21 (COG0261): FSYMDG_RS07495 (WP_013872957.1, 105 aa)
- RplV, Ribosomal protein L22 (COG0091): FSYMDG_RS19480 (WP_013875107.1, 140 aa)
- RplW, Ribosomal protein L23 (COG0089): FSYMDG_RS19495 (WP_013875110.1, 98 aa)
- RplX, Ribosomal protein L24 (COG0198): FSYMDG_RS19450 (WP_013875101.1, 110 aa)
- RplY, Ribosomal protein L25 (general stress protein Ctc) (COG1825): FSYMDG_RS03660 (WP_013872244.1, 213 aa)
- RpmA, Ribosomal protein L27 (COG0211): FSYMDG_RS07500 (WP_013872958.1, 89 aa)
- RpmB, Ribosomal protein L28 (COG0227): FSYMDG_RS01540 (WP_013871876.1, 80 aa), FSYMDG_RS18205 (WP_013874853.1, 62 aa)
- RpmC, Ribosomal protein L29 (COG0255): FSYMDG_RS19465 (WP_013875104.1, 101 aa)
- RpmD, Ribosomal protein L30/L7E (COG1841): FSYMDG_RS19415 (WP_013875094.1, 61 aa)
- RpmE, Ribosomal protein L31 (COG0254): FSYMDG_RS18985 (WP_013875013.1, 79 aa)
- RpmF, Ribosomal protein L32 (COG0333): FSYMDG_RS23765 (WP_013871879.1, 58 aa), FSYMDG_RS24845 (WP_013874845.1, 56 aa)
- RpmG, Ribosomal protein L33 (COG0267): FSYMDG_RS01545 (WP_013871877.1, 54 aa), FSYMDG_RS19610 (WP_013875132.1, 54 aa)
- RpmH, Ribosomal protein L34 (COG0230): FSYMDG_RS23635 (WP_013871596.1, 45 aa)
- RpmI, Ribosomal protein L35 (COG0291): FSYMDG_RS16250 (WP_013874486.1, 64 aa)
- RpmJ, Ribosomal protein L36 (COG0257): FSYMDG_RS19385 (WP_003956441.1, 37 aa)
